D-Glutamine and D-glutamate metabolism in Monosiga brevicollis MX1
Subsystem of Path2Models BMID000000140887, a genome-scale metabolic model of Monosiga brevicollis MX1. It holds 4 reactions and 5 genes.
The model assigns no subsystems; reactions are grouped by the KEGG pathway of their KEGG reaction, so a group may be only a fragment of its pathway. Arrows are two-way because the pipeline did not curate directions.

1. L-Glutamine amidohydrolase, EC 1.4.1.13, 1.4.7.1, 3.5.1.2, 3.5.1.38, 4.3.3.6, 6.3.5.4, 6.3.5.5
   H2O + L-glutamine zwitterion <=> NH4(+) + L-glutamate  (intracellular)
   Genes: MONBRDRAFT_27154 or MONBRDRAFT_32625

2. L-glutamate:NAD+ oxidoreductase (deaminating), EC 1.4.1.2, 1.4.1.3, 1.4.1.4
   H2O + NAD(+) + L-glutamate <=> H(+) + NADH(2-) + NH4(+) + 2-oxoglutarate  (intracellular)
   Genes: MONBRDRAFT_17767 or MONBRDRAFT_33746 or MONBRDRAFT_15256

3. L-Glutamate:NADP+ oxidoreductase (deaminating), EC 1.4.1.13, 1.4.1.2, 1.4.1.3, 1.4.1.4
   H2O + NADP(+) + L-glutamate <=> H(+) + NH4(+) + 2-oxoglutarate + NADPH  (intracellular)
   Genes: MONBRDRAFT_33746 or MONBRDRAFT_15256 or MONBRDRAFT_17767

4. D-Glutamine amidohydrolase, EC 3.5.1.2, 3.5.1.35, 3.5.1.38
   NH4(+) + D-glutamate <=> D-glutamine + H2O  (intracellular)
   Genes: MONBRDRAFT_27154